Organism: Mus musculus (translated from human by orthology)
Evidence: text mining, prediction, high-throughput screens or automatic expansion of pathway diagrams; not curated as such by hand

Text-mined or predicted regulation:
- Epas1 (Endothelial PAS domain-containing protein 1) induces transcription of [this gene product] [ExTRI, GEREDB; PMID 20495570, 23417678]
- Gli1 (Transcription activator GLI1) represses transcription of [this gene product] [TFactS, DoRothEA confidence D; PMID 14691458, 19095649]
- Runx1 regulates transcription of [this gene product] [PAZAR, DoRothEA confidence D; PMID 11852231, 9138284]
- Tbp (TATA-box-binding protein) regulates transcription of [this gene product] [PAZAR, DoRothEA confidence D; PMID 11852231, 9138284]
- Ets2 (Protein C-ets-2) induces transcription of [this gene product] [GEREDB; PMID 8957070]
- Gli2 (Transcription activator GLI2) represses transcription of [this gene product] [TFactS, DoRothEA confidence D; PMID 14691458]
- Kat7 (Histone acetyltransferase KAT7) induces transcription of [this gene product] [ExTRI; PMID 20870727]
- Pou5f1 (POU domain, class 5, transcription factor 1) induces transcription of [this gene product] [GEREDB; PMID 18676852]
- Transcription factors without a cited paper, each regulates transcription of [this gene product]: Ctcf, Foxa1, Gata3, Prdm14, Sox2, Tfap2c [PAZAR, DoRothEA confidence D]

Target: Mmp13
Identifier: P33435
Protein name: Collagenase 3